Pathway: Base excision repair - Pantoea jilinensis
KEGG pathway pji03410
Organism: Pantoea jilinensis (Prokaryotes > Bacteria > Enterobacteria > Pantoea)
Projected from a reference pathway through KEGG orthologs, so not all of it need apply to this organism.
Only part of this genome's gene assignments is listed here.
Class: Genetic Information Processing > Replication and repair

[Genes]
- xthA (KTJ90_08790): exodeoxyribonuclease III [K01142; EC 3.1.11.2]
- nfo (KTJ90_06255): deoxyribonuclease IV [K01151; EC 3.1.21.2]
- KTJ90_00120: DNA-3-methyladenine glycosylase I [K01246; EC 3.2.2.20]
- ligB (KTJ90_00500): DNA ligase (NAD+) [K01972; EC 6.5.1.2]
- ligA (KTJ90_05435): DNA ligase (NAD+) [K01972; EC 6.5.1.2]
- polA (KTJ90_00405): DNA polymerase I [K02335; EC 2.7.7.7]
- mutY (KTJ90_03535): A/G-specific adenine glycosylase [K03575; EC 3.2.2.31]
- ung (KTJ90_04805): uracil-DNA glycosylase [K03648; EC 3.2.2.27]
- mug (KTJ90_03020): double-stranded uracil-DNA glycosylase [K03649; EC 3.2.2.28]
- nei (KTJ90_13700): endonuclease VIII [K05522; EC 3.2.2.-, 4.2.99.18]
- recJ (KTJ90_03805): single-stranded-DNA-specific exonuclease [K07462; EC 3.1.-.-]
- mutM (KTJ90_00590): formamidopyrimidine-DNA glycosylase [K10563; EC 3.2.2.23, 4.2.99.18]
- nth (KTJ90_10280): endonuclease III [K10773; EC 3.2.2.-, 4.2.99.18]
- KTJ90_13575: helix-turn-helix domain-containing protein [K13529; EC 3.2.2.21]
